L-histidine biosynthesis in Blautia argi

Class: Amino-acid biosynthesis. Proteins placed by automatic annotation (unreviewed entries).

Sub-pathway: L-histidine from 5-phospho-alpha-D-ribose 1-diphosphate
Step 1 of 9: ATP phosphoribosyltransferase (EC 2.4.2.17). Genes: hisG (DQQ01_14565, A0A2Z4UF14)
  1-(5-phospho-beta-D-ribosyl)-ATP + diphosphate = 5-phospho-alpha-D-ribose 1-diphosphate + ATP [RHEA:18473]
Step 2 of 9: phosphoribosyl-ATP diphosphatase (EC 3.6.1.31). Genes: hisE (DQQ01_14520, A0A2Z4UDG9)
  1-(5-phospho-beta-D-ribosyl)-ATP + H2O = 1-(5-phospho-beta-D-ribosyl)-5'-AMP + diphosphate + H(+) [RHEA:22828]
Step 3 of 9: phosphoribosyl-AMP cyclohydrolase (EC 3.5.4.19); phosphoribosyl-ATP diphosphatase (EC 3.6.1.31). Genes: hisI (DQQ01_14525, A0A2Z4UEB3)
  1-(5-phospho-beta-D-ribosyl)-5'-AMP + H2O = 1-(5-phospho-beta-D-ribosyl)-5-[(5-phospho-beta-D-ribosylamino)methylideneamino]imidazole-4-carboxamide [RHEA:20049]
  1-(5-phospho-beta-D-ribosyl)-ATP + H2O = 1-(5-phospho-beta-D-ribosyl)-5'-AMP + diphosphate + H(+) [RHEA:22828]
Step 5 of 9: imidazole glycerol-phosphate synthase (EC 4.3.2.10); glutaminase (EC 3.5.1.2). Genes: hisH (DQQ01_14540, A0A2Z4UDH1)
  5-[(5-phospho-1-deoxy-D-ribulos-1-ylimino)methylamino]-1-(5-phospho-beta-D-ribosyl)imidazole-4-carboxamide + L-glutamine = D-erythro-1-(imidazol-4-yl)glycerol 3-phosphate + 5-amino-1-(5-phospho-beta-D-ribosyl)imidazole-4-carboxamide + L-glutamate + H(+) [RHEA:24793]
  L-glutamine + H2O = L-glutamate + NH4(+) [RHEA:15889]
Step 6 of 9: imidazoleglycerol-phosphate dehydratase (EC 4.2.1.19). Genes: hisB (DQQ01_14545, A0A2Z4UDT1)
  D-erythro-1-(imidazol-4-yl)glycerol 3-phosphate = 3-(imidazol-4-yl)-2-oxopropyl phosphate + H2O [RHEA:11040]
Step 7 of 9: histidinol-phosphate transaminase (EC 2.6.1.9). Genes: hisC (DQQ01_14550, A0A2Z4UDU9)
  L-histidinol phosphate + 2-oxoglutarate = 3-(imidazol-4-yl)-2-oxopropyl phosphate + L-glutamate [RHEA:23744]
Step 9 of 9: histidinol dehydrogenase (EC 1.1.1.23). Genes: hisD (DQQ01_02240, A0A2Z4U837)
  L-histidinol + 2 NAD(+) + H2O = L-histidine + 2 NADH + 3 H(+) [RHEA:20641]

Not placed at a step:
Other members. Genes: hisZ (DQQ01_14570, A0A2Z4UDZ4)
